# Tyrosine metabolism - Thauera humireducens Piv1
KEGG pathway thau00350
Organism: Thauera humireducens Piv1 (Prokaryotes > Bacteria > Betaproteobacteria > Thauera)
Derived from the reference map by orthology, which does not show that the pathway is active here.
Class: Metabolism > Amino acid metabolism

## Reactions
L-Tyrosine <=> 3-(4-Hydroxyphenyl)pyruvate. L-Tyrosine + 2-Oxoglutarate <=> 3-(4-Hydroxyphenyl)pyruvate + L-Glutamate (R00734, EC 2.6.1.57, 2.6.1.9). Catalysed by histidinol-phosphate aminotransferase: hisC (C4PIVTH_0156), hisC (C4PIVTH_0597); aromatic-amino-acid transaminase: tyrB (C4PIVTH_3974).
3-(4-Hydroxyphenyl)pyruvate => Homogentisate. 3-(4-Hydroxyphenyl)pyruvate + Oxygen <=> Homogentisate + CO2 (R02521, EC 1.13.11.27). Catalysed by 4-hydroxyphenylpyruvate dioxygenase: C4PIVTH_0860.
2-Hydroxy-5-carboxymethylmuconate semialdehyde <=> 5-Carboxymethyl-2-hydroxymuconate. 2-Hydroxy-5-carboxymethylmuconate semialdehyde + NAD+ + H2O <=> 5-Carboxymethyl-2-hydroxymuconate + NADH + H+ (R04418, EC 1.1.1.312). Catalysed by 2-hydroxy-4-carboxymuconate semialdehyde hemiacetal dehydrogenase: ligC (C4PIVTH_0879).
3,4-Dihydroxyphenylacetaldehyde => 3,4-Dihydroxyphenylacetate. 3,4-Dihydroxyphenylacetaldehyde + NAD+ + H2O <=> 3,4-Dihydroxyphenylacetate + NADH + H+ (R03300, EC 1.2.1.39). Catalysed by phenylacetaldehyde dehydrogenase: dhaS (C4PIVTH_0795).
4-Hydroxyphenylacetaldehyde <=> 4-Hydroxyphenylacetate. 4-Hydroxyphenylacetaldehyde + NAD+ + H2O <=> 4-Hydroxyphenylacetate + NADH + H+ (R02695, EC 1.2.1.39). Catalysed by phenylacetaldehyde dehydrogenase: dhaS.
3-Fumarylpyruvate => Pyruvate + Fumarate. 3-Fumarylpyruvate + H2O <=> Fumarate + Pyruvate (R01085, EC 3.7.1.20). Catalysed by fumarylpyruvate hydrolase: nagK (C4PIVTH_4142).
2-Hydroxy-5-carboxymethylmuconate semialdehyde <=> 5-Carboxymethyl-2-hydroxymuconate. 2-Hydroxy-5-carboxymethylmuconate semialdehyde + NADP+ + H2O <=> 5-Carboxymethyl-2-hydroxymuconate + NADPH + H+ (R04419, EC 1.1.1.312). Catalysed by 2-hydroxy-4-carboxymuconate semialdehyde hemiacetal dehydrogenase: ligC.
2,4-Dihydroxyhept-2-enedioate => Succinate semialdehyde. Succinate semialdehyde + Pyruvate <=> 2,4-Dihydroxyhept-2-enedioate (R01647, EC 4.1.2.52). Catalysed by 4-hydroxy-2-oxoheptanedioate aldolase: garL (C4PIVTH_1357).
Succinate semialdehyde => Succinate. Succinate semialdehyde + NAD+ + H2O <=> Succinate + NADH + H+ (R00713, EC 1.2.1.16). Catalysed by succinate-semialdehyde dehydrogenase / glutarate-semialdehyde dehydrogenase: gabD (C4PIVTH_2440).
Succinate semialdehyde => Succinate. Succinate semialdehyde + NADP+ + H2O <=> Succinate + NADPH + H+ (R00714, EC 1.2.1.16, 1.2.1.79). Catalysed by succinate-semialdehyde dehydrogenase / glutarate-semialdehyde dehydrogenase: gabD.
3,4-Dihydroxyphenylethyleneglycol <=> 3,4-Dihydroxymandelaldehyde. 3,4-Dihydroxyphenylethyleneglycol + NAD+ <=> 3,4-Dihydroxymandelaldehyde + NADH + H+ (R04880, EC 1.1.1.1). Catalysed by S-(hydroxymethyl)glutathione dehydrogenase / alcohol dehydrogenase: frmA (C4PIVTH_1194); alcohol dehydrogenase, propanol-preferring: C4PIVTH_3795, C4PIVTH_3796.
